1-deoxy-D-xylulose 5-phosphate biosynthesis in Lactococcus garvieae Lg2

Class: Metabolic intermediate biosynthesis. Proteins placed by automatic annotation (unreviewed entries).

Other members. Genes: LCGL_0525 (F9VCD4)
